Tetrahydrofolate biosynthesis in Saonia flava

Class: Cofactor biosynthesis. Proteins placed by automatic annotation (unreviewed entries).

Sub-pathway: 2-amino-4-hydroxy-6-hydroxymethyl-7,8-dihydropteridine diphosphate from 7,8-dihydroneopterin triphosphate
Step 3 of 4: dihydroneopterin aldolase (EC 4.1.2.25). Genes: GGR42_001928 (A0A846QR15)
  7,8-dihydroneopterin = 6-hydroxymethyl-7,8-dihydropterin + glycolaldehyde [RHEA:10540]

Sub-pathway: 7,8-dihydrofolate from 2-amino-4-hydroxy-6-hydroxymethyl-7,8-dihydropteridine diphosphate and 4-aminobenzoate
Step 1 of 2: dihydropteroate synthase (EC 2.5.1.15). Genes: GGR42_003053 (A0A846R0T1)
  (7,8-dihydropterin-6-yl)methyl diphosphate + 4-aminobenzoate = 7,8-dihydropteroate + diphosphate [RHEA:19949]

Sub-pathway: 5,6,7,8-tetrahydrofolate from 7,8-dihydrofolate
Step 1 of 1: dihydrofolate reductase (EC 1.5.1.3). Genes: GGR42_001329 (A0A846QUH3)
  (6S)-5,6,7,8-tetrahydrofolate + NADP(+) = 7,8-dihydrofolate + NADPH + H(+) [RHEA:15009]

Not placed at a step:
Other members. Genes: GGR42_001354 (A0A846QWE3)
